Protein biosynthesis > ribosome biogenesis > small ribosomal subunit (SSU) > SSU proteome > component RPS3a
Avicennia marina, MapMan bin assignment (PLAZA 5.0)

Identifier: 17.1.3.1.4
Parent bin: Protein biosynthesis > ribosome biogenesis > small ribosomal subunit (SSU) > SSU proteome

Genes assigned to this bin (4):
MSTRG.24728, MSTRG.4053, MSTRG.21870, MSTRG.9960
